# Taurine and hypotaurine metabolism - Hemicordylus capensis (graceful crag lizard)
KEGG pathway hcg00430
Organism: Hemicordylus capensis (graceful crag lizard) (Eukaryotes > Animals > Reptiles > Squamata)
Genes are placed on KEGG's reference pathway by orthology. The organism may not use every step.
Class: Metabolism > Metabolism of other amino acids

## Reactions
L-Cysteine => 3-Sulfino-L-alanine. L-Cysteine + Oxygen <=> 3-Sulfino-L-alanine (R00893, EC 1.13.11.20). Catalysed by cysteine dioxygenase: CDO1 (128342794).
L-Cysteate => Taurine. L-Cysteate <=> Taurine + CO2 (R01682, EC 4.1.1.15, 4.1.1.29). Catalysed by glutamate decarboxylase: 128325105, GAD2 (128329494), GAD1 (128331710); sulfinoalanine decarboxylase / aspartate 1-decarboxylase: GADL1 (128330539), CSAD (128348256).
Taurine => 5-L-Glutamyl-taurine. (5-L-Glutamyl)-peptide + Taurine <=> Peptide + 5-L-Glutamyl-taurine (R01687, EC 2.3.2.2). Catalysed by gamma-glutamyltranspeptidase / glutathione hydrolase: GGT7 (128322740), 128351275; gamma-glutamyltranspeptidase / glutathione hydrolase / leukotriene-C4 hydrolase: 128338007, 128338009, GGT5 (128338221).
Taurine => Taurocholate. Choloyl-CoA + Taurine <=> CoA + Taurocholate (R03720, EC 2.3.1.65). Catalysed by bile acid-CoA:amino acid N-acyltransferase: 128341173, BAAT (128341626).
3-Sulfino-L-alanine => Hypotaurine. 3-Sulfino-L-alanine <=> Hypotaurine + CO2 (R02466, EC 4.1.1.15, 4.1.1.29). Catalysed by glutamate decarboxylase: 128325105, GAD2, GAD1; sulfinoalanine decarboxylase / aspartate 1-decarboxylase: GADL1, CSAD.
Hypotaurine => Taurine. Hypotaurine + NADPH + H+ + Oxygen <=> Taurine + NADP+ + H2O (R12959, EC 1.8.1.-). Catalysed by dimethylaniline monooxygenase (N-oxide forming) / hypotaurine monooxygenase: 128323068, FMO3 (128323685), 128324803, 128352934, FMO1 (128352935).
Cysteamine => Hypotaurine. Cysteamine + Oxygen <=> Hypotaurine (R02467, EC 1.13.11.19). Catalysed by cysteamine dioxygenase: ADO (128351281).
